# Styrene degradation - Burkholderia thailandensis E254
KEGG pathway bthe00643
Organism: Burkholderia thailandensis E254 (Prokaryotes > Bacteria > Betaproteobacteria > Burkholderia)
Genes are placed on KEGG's reference pathway by orthology. The organism may not use every step.
Class: Metabolism > Xenobiotics biodegradation and metabolism

Reactions:
- Homogentisate => 4-Maleylacetoacetate. Homogentisate + Oxygen <=> 4-Maleylacetoacetate (R02519, EC 1.13.11.5). Catalysed by homogentisate 1,2-dioxygenase: hmgA (BTN_298).
- 4-Maleylacetoacetate <=> 4-Fumarylacetoacetate (R03181, EC 5.2.1.2). Catalysed by maleylacetoacetate isomerase: maiA (BTN_1478).
- 4-Fumarylacetoacetate => Fumarate + Acetoacetate. Acetoacetate + Fumarate <=> 4-Fumarylacetoacetate + H2O (R01364, EC 3.7.1.2). Catalysed by fumarylacetoacetase: fahA (BTN_297); fumarylacetoacetate (FAA) hydrolase: BTN_1375.
- Acrylamide => Acrylic acid. Acrylic acid + Ammonia <=> Acrylamide + H2O (R05551, EC 3.5.1.4). Catalysed by amidase: BTN_2044, BTN_3438, BTN_3447, BTN_4740, BTN_5108, BTN_5496, BTN_854.
- Phenylacetaldehyde => Phenylacetic acid. Phenylacetaldehyde + NAD+ + H2O <=> Phenylacetic acid + NADH + H+ (R02536, EC 1.2.1.39). Catalysed by phenylacetaldehyde dehydrogenase: BTN_1074, BTN_3945, BTN_5118.
- 2-Phenylacetamide => Phenylacetic acid. 2-Phenylacetamide + H2O <=> Phenylacetic acid + Ammonia (R02540, EC 3.5.1.4). Catalysed by amidase: BTN_2044, BTN_3438, BTN_3447, BTN_4740, BTN_5108, BTN_5496, BTN_854.

Compounds on the reference map, across all species:
Fumarate; Acetoacetate; (S)-Lactate; Acrylic acid; Homogentisate; 2-Hydroxy-2,4-pentadienoate; Phenylacetaldehyde; Lactoyl-CoA; Propenoyl-CoA; 4-Maleylacetoacetate; 4-Fumarylacetoacetate; Acrylamide; Acrylonitrile; 2-Phenylacetamide; 3-Hydroxyphenylacetate; 2-Hydroxyphenylacetate; Styrene; Styrene-cis-2,3-dihydrodiol; 3-Vinylcatechol; Phenylacetic acid; 2-Hydroxy-6-oxoocta-2,4,7-trienoate; Phenylacetonitrile; (Z)-Phenylacetaldehyde oxime; (S)-2-Phenyloxirane

Related pathways:
- Citrate cycle (TCA cycle); Phenylalanine metabolism; Benzoate degradation; Pyruvate metabolism; Propanoate metabolism
